MapMan bin: Redox homeostasis > enzymatic reactive oxygen scavenging > superoxide dismutase activities > copper chaperone (CCS)
Species: Allium sativum
Database: MapMan bin assignment (PLAZA 5.0)
Identifier: 10.2.1.4
Parent bin: Redox homeostasis > enzymatic reactive oxygen scavenging > superoxide dismutase activities

Genes assigned to this bin (2):
- Asa4G02837
- Asa7G04907
